Organism: Homo sapiens
Evidence: text mining, prediction, high-throughput screens or automatic expansion of pathway diagrams; not curated as such by hand

Text-mined or predicted regulation:
- Transcription factors without a cited paper, each regulates transcription of [this gene product]: CEBPA, CTCF, EGR1, ESR1, FOXA1, GATA3, TFAP2C [PAZAR, DoRothEA confidence D]

Intercellular roles and location: ion channel, peripheral, plasma membrane, receptor, transmembrane, transporter

Target: KCNK17
Identifier: Q96T54
Protein name: Potassium channel subfamily K member 17